Organism: Cardamine hirsuta
Source: MapMan bin assignment (PLAZA 5.0)

Genes assigned to this bin (2):
- CARHR165530
- CARHR159380

MapMan bin: Vesicle trafficking > post-Golgi trafficking > clathrin coated vesicle (CCV) machinery > AP-3 cargo adaptor complex > large subunit beta (AP3B)
Identifier: 22.3.1.4.2
Parent bin: Vesicle trafficking > post-Golgi trafficking > clathrin coated vesicle (CCV) machinery > AP-3 cargo adaptor complex
